Cadherin signaling - Gallus gallus (chicken)
KEGG pathway gga04519
Organism: Gallus gallus (chicken) (Eukaryotes > Animals > Birds > Galliformes)
Genes are placed on KEGG's reference pathway by orthology. The organism may not use every step.

Interactions and regulation (reference wiring, genes placed by orthology)
  The complex of WASF1 + ABI2 + BRK1 + NCKAP1/NCKAP1L + CYFIP2/CYFIP1 activates ARPC5L group (ARPC5L, ARPC5, ARPC4, ARPC3, ARPC1B, ARPC1A, ACTR3, ACTR3B, ACTR2, ARPC2).
  ARPC5L group activates ACTB/ACTG1L/ACTG1.
  WNT16 group (WNT16, WNT4, WNT1, WNT2B, WNT2, WNT3, WNT3A, WNT5A, WNT5B, WNT6, WNT7A, WNT7B, WNT8A, WNT8B, WNT10A, WNT11B, WNT11, WNT9A, WNT9B) activates the complex of LRP6/LRP5 + FZD10 group (FZD10, FZD9, FZD2, FZD8, FZD5, FZD3, FZD7, FZD1, FZD4, FZD6).
  The complex of LRP6/LRP5 + FZD10 group activates DVL1/DVL2.
  DVL1/DVL2 inhibits the complex of GSK3A + AXIN1/AXIN2 + APC/APC2.
  CDH2 group (CDH2, CDH3, CDH4, CDH5, CDH7, CDH8, CDH10, CDH11, CDH12, CDH13, CDH15, CDH17, CDH18, CDH20, CDH19, CDH23, CDH22, CDH1) dissociates from CTNND1/CTNND2 and CTNNB1.
  CTNND1/CTNND2 activates VAV2/VAV3/107050724 [VAV].
  CTNND1/CTNND2 inhibits RHOA.
  VAV2/VAV3/107050724 [VAV] activates CDC42 and RAC1/RAC2/RAC3.
  RHOA activates ROCK1/ROCK2.
  ROCK1/ROCK2 indirectly activates CHUK/IKBKB.
  CHUK/IKBKB phosphorylates NFKBIA.
  NFKBIA dissociates from the complex of NFKB1 + RELA.
  CTNNB1 indirectly activates CTNNB1.
  CTNNB1 dissociates from CTNNA2/CTNNA1/CTNNA3.
  CTNNB1 activates the complex of LEF1 group (LEF1, TCF7, TCF7L2, TCF7L1) + CREBBP/EP300.
  CTNNA2/CTNNA1/CTNNA3 inhibits CHUK/IKBKB.
  GSK3A inhibits CTNNB1 by phosphorylation.
  The complex of PCDHAC1/PCDHAC2 + PCDHB4P group (PCDHB4P, PCDHB15, 100857119 [PCDHB], 107054464 [PCDHB], 107056991 [PCDHB]) + PCDHGA2L/PCDHGC3 inhibits PTK2B and PTK2.
  PTK2B inhibits RAC1/RAC2/RAC3.
  PTK2B inhibits GSK3A by phosphorylation.
  RAC1/RAC2/RAC3 activates WASF1.
  PCDHGC3 indirectly activates AXIN1/AXIN2.
  AXIN1/AXIN2 activates the complex of GSK3A + APC/APC2 + CSNK1A1.
  PCDHGA2L/PCDHGC3 inhibits CTNNB1.
  PPP1R1B inhibits PPP1CA/PPP1CB/PPP1CC.
  CDH2 group binds CTNNB1, JUP and CTNND1/CTNND2.
  CDH2 group activates EGFR/ERBB2, FGFR1, MET, FLT4/KDR, IGF1R and PDGFRA/PDGFRB.
  CTNND1/CTNND2 activates ARHGAP35.
  ARHGAP35 inhibits RHOA.
  JUP binds CTNNA2/CTNNA1/CTNNA3.
  CTNNA2/CTNNA1/CTNNA3 binds LIMD1/WTIP, ACTB/ACTG1L/ACTG1 and FMN1 group (FMN1, AFDN, LIMA1, TJP1, VCL, ACTN1, ACTN4).
  CTNNA2/CTNNA1/CTNNA3 activates the complex of WWC1 + NF2/NF2L.
  LIMD1/WTIP indirectly activates the complex of TEAD4/TEAD3/TEAD1 + YAP1/WWTR1.
  LIMD1/WTIP inhibits the complex of LATS2/LATS1 + MOB1A.
  The complex of LATS2/LATS1 + MOB1A inhibits the complex of TEAD4/TEAD3/TEAD1 + YAP1/WWTR1 by phosphorylation.
  FMN1 group binds ACTB/ACTG1L/ACTG1.
  CTNNB1 binds CTNNA2/CTNNA1/CTNNA3.
  WWC1 activates the complex of LATS2/LATS1 + MOB1A.
  NF2/NF2L activates the complex of SAV1 + STK3.
  The complex of SAV1 + STK3 activates LATS2/LATS1 by phosphorylation.
  PCDH1 group (PCDH1, PCDH9, PCDH11X, PCDH7, PCDH20) inhibits PPP1CA/PPP1CB/PPP1CC and CTNNB1.
  PCDH10 group (PCDH10, PCDH12, PCDH17, PCDH19, PCDH18, PCDH8, 768760 [PCDH12_17_18]) indirectly activates the complex of GSK3A + APC/APC2 + CSNK1A1.
  PCDH10 group activates TAOK3/TAOK1.
  PCDH10 group binds CDH2/CDH11.
  TAOK3/TAOK1 activates MAP2K3 by phosphorylation.
  MAP2K3 activates MAPK11 group (MAPK11, MAPK14, MAPK12, MAPK13) by phosphorylation.
  MAPK11 group activates the complex of CDH2 + PCDH10 group + TAOK3/TAOK1.
  EGFR/ERBB2 indirectly activates RRAS group (RRAS, MRAS, HRAS, KRAS, NRAS).
  RRAS group activates RAF1.
  RAF1 activates MAP2K1/MAP2K2 by phosphorylation.
  MAP2K1/MAP2K2 activates MAPK3 by phosphorylation.
  PCDH10 group binds CDH2 and the complex of WASF1 + ABI2 + BRK1 + NCKAP1/NCKAP1L + CYFIP2/CYFIP1.
  The complex of WASF1 + ABI2 + BRK1 + NCKAP1/NCKAP1L + CYFIP2/CYFIP1 activates ARPC5L group.
  ACTB/ACTG1L/ACTG1 indirectly activates CDH2 and GABRR2 group (GABRR2, GABRR1, GABRR3, GABRA1, GABRA6, GABRA5, GABRA3, GABRA4, GABRA2, GABRB3, GABRB2, GABRD, GABRE, GABRG2, GABRG1, GABRG3, GABRP, GABRQ, 428967 [GABRP]).
  PCDH10 group binds GABRR2 group.
  ERBIN inhibits SHOC2.
  SHOC2 activates RRAS group.
  PKP1 inhibits the complex of YWHAB group (YWHAB, YWHAQ, YWHAZ, YWHAE, YWHAH, YWHAG) + YAP1/WWTR1.
  PKP2 indirectly activates YAP1/WWTR1.
  PCDH15 binds CDH23.
  CDH23 binds USH1C/USH1G.
  USH1C/USH1G binds MYO1A group (MYO1A, MYO1F, MYO1E, MYO1C, MYO1D, MYO1G, MYO1B, MYO1H, MYO7A).
  CDH23 binds PCDH15.
  PCDH15 binds the complex of LHFPL3 group (LHFPL3, LHFPL5, LHFPL2, LHFPL6, LHFPL4) + TMIE + TMC3 group (TMC3, TMC7, TMC5, TMC6, TMC1, TMC2) + CIB2.
  WNT16 group activates the complex of LRP6/LRP5 + FZD10 group.
  The complex of LRP6/LRP5 + FZD10 group indirectly activates CTNNB1.
  CTNNB1 activates the complex of LEF1 group + CREBBP/EP300.
  The complex of DSG4/DSG2 + DSC1 binds the complex of PKP3/PKP1/PKP2 + DSP + JUP.
  The complex of DSG4/DSG2 + DSC1 indirectly activates GJA1 and SCN3B group (SCN3B, SCN1B, SCN2B, SCN4B, SCN5A).
  The complex of PKP3/PKP1/PKP2 + DSP + JUP binds KRT17 group (KRT17, KRT18, KRT24, KRT14, KRT13, KRTC42L, KRT9, KRT23, KRT40, KRT10, KRT75L4, KRT7, KRT5, KRT6A, KRT75, KRT8, KRT75L2, KRT80, KRT75L1, KRT71, DES, VIM, 100857659 [KRT1], 121107692 [KRT1], 771995 [KRT1], 772080 [KRT1], 107055419 [KRT2], 112529929 [KRT2], 426897 [KRT2], 768978 [KRT2]).
  JUP inhibits CTNNB1.
  DCHS1/DCHS2 binds FAT4.
  FAT4 binds AMOTL2/AMOTL1, the complex of MPDZ + MPP5 and ATN1/RERE.
  CELSR3/CELSR2/CELSR1 binds the complex of CELSR3/CELSR2/CELSR1 + VANGL1/VANGL2.
  FAT3/FAT1/FAT2 binds ATN1/RERE, ABI2 group (ABI2, NCKAP1, NCKAP1L, CYFIP2, CYFIP1, BRK1, WASF1) and EVL/ENAH/VASP.
  VANGL1/VANGL2 activates PRICKLE1/PRICKLE2.
  WNT5A group (WNT5A, WNT5B, WNT11B, WNT11) activates the complex of CELSR3/CELSR2/CELSR1 + FZD10 group.
  The complex of CELSR3/CELSR2/CELSR1 + FZD10 group activates the complex of DVL1/DVL2 + ANKRD6.
  The complex of DVL1/DVL2 + ANKRD6 activates DAAM2/DAAM1.
  The complex of DVL1/DVL2 + ANKRD6 indirectly activates RAC1/RAC2/RAC3.
  DAAM2/DAAM1 dissociates from RHOA.
  RHOA indirectly activates MAPK9/MAPK10/MAPK8.
  RAC1/RAC2/RAC3 indirectly activates MAPK9/MAPK10/MAPK8.

Genes
  WNT2B (374243): protein Wnt-2b precursor [K00182]
  WNT2 (417769): protein Wnt-2 [K00182]
  WNT3 (374142): proto-oncogene Wnt-3 [K00312]
  WNT3A (395396): protein Wnt-3a isoform 1 precursor [K00312]
  WNT4 (395561): protein Wnt-4 precursor [K00408]
  WNT5A (395703): protein Wnt-5a [K00444]
  WNT5B (418154): protein Wnt-5b precursor [K00444]
  WNT6 (395235): protein Wnt-6 [K00445]
  WNT7A (374168): protein Wnt-7a [K00572]
  WNT7B (427937): protein Wnt-7b isoform 1 precursor [K00572]
  WNT8A (396543): protein Wnt-8c precursor [K00714]
  WNT8B (428953): protein Wnt-8b isoform X1 [K00714]
  WNT9A (395829): protein Wnt-9a precursor [K01064]
  WNT9B (771092): protein Wnt-9b [K01064]
  WNT10A (429040): protein Wnt-10a precursor [K01357]
  WNT11B (100170842): protein Wnt-11 precursor [K01384]
  WNT11 (395562): protein Wnt-11 precursor [K01384]
  WNT16 (427856): protein Wnt-16 [K01558]
  APC (415607): adenomatous polyposis coli protein isoform X3 [K02085]
  APC2 (429363): adenomatous polyposis coli protein 2 [K02085]
  CTNNB1 (395964): catenin beta-1 [K02105]
  AXIN1 (395786): axin-1 [K02157]
  FZD2 (374061): frizzled-2 precursor [K02235]
  FZD3 (395572): frizzled-3 precursor [K02329]
  DVL1 (419416): segment polarity protein dishevelled homolog DVL-1 isoform X1 [K02353]
  DVL2 (424949): segment polarity protein dishevelled homolog DVL-3 isoform X6 [K02353]
  FZD4 (373887): frizzled-4 precursor [K02354]
  FZD8 (374059): LOW QUALITY PROTEIN: frizzled-8 [K02375]
  FZD5 (395571): frizzled-5 precursor [K02375]
  FZD6 (378788): frizzled-6 precursor [K02376]
  FZD7 (374060): frizzled-7 precursor [K02432]
  FZD1 (374062): frizzled-1 precursor [K02432]
  NFKB1 (396033): nuclear factor NF-kappa-B p105 subunit [K02580]
  TCF7 (395229): transcription factor 7 [K02620]
  HRAS (396229): GTPase HRas precursor [K02833]
  FZD10 (373885): frizzled-10 precursor [K02842]
  FZD9 (373886): frizzled-9 precursor [K02842]
  LRP6 (419097): LOW QUALITY PROTEIN: low-density lipoprotein receptor-related protein 6 [K03068]
  LRP5 (423114): low-density lipoprotein receptor-related protein 5 precursor [K03068]
  GSK3A (418335): glycogen synthase kinase-3 beta isoform X2 [K03083; EC 2.7.11.26]
  WNT1 (396160): protein Wnt-1 [K03209]
  EGFR (396494): epidermal growth factor receptor precursor [K04361; EC 2.7.10.1]
  FGFR1 (396516): fibroblast growth factor receptor 1 precursor [K04362; EC 2.7.10.1]
  PDGFRA (395509): platelet-derived growth factor receptor alpha precursor [K04363; EC 2.7.10.1]
  RAF1 (396245): RAF proto-oncogene serine/threonine-protein kinase [K04366; EC 2.7.11.1]
  MAP2K1 (415549): dual specificity mitogen-activated protein kinase kinase 1 [K04368; EC 2.7.12.2]
  MAP2K2 (396349): dual specificity mitogen-activated protein kinase kinase 2 [K04369; EC 2.7.12.2]
  MAPK3 (373953): mitogen-activated protein kinase 1 [K04371; EC 2.7.11.24]
  AXIN2 (395152): axin-2 [K04385]
  RAC1 (395871): ras-related C3 botulinum toxin substrate 1 [K04392]
  CDC42 (395917): cell division control protein 42 homolog precursor [K04393]
  STK3 (425375): serine/threonine-protein kinase 3 [K04412]
  TAOK3 (395499): serine/threonine-protein kinase TAO3 [K04429; EC 2.7.11.1]
  TAOK1 (417583): serine/threonine-protein kinase TAO1 [K04429; EC 2.7.11.1]
  MAP2K3 (416496): dual specificity mitogen-activated protein kinase kinase 3 [K04432; EC 2.7.12.2]
  MAPK9 (395983): mitogen-activated protein kinase 9 [K04440; EC 2.7.11.24]
  MAPK10 (422592): mitogen-activated protein kinase 10 isoform 1 [K04440; EC 2.7.11.24]
  MAPK8 (423778): mitogen-activated protein kinase 8 isoform X1 [K04440; EC 2.7.11.24]
  MAPK11 (417739): mitogen-activated protein kinase 11 [K04441; EC 2.7.11.24]
  MAPK14 (421183): mitogen-activated protein kinase 14 isoform X1 [K04441; EC 2.7.11.24]
  MAPK12 (769763): mitogen-activated protein kinase 12 [K04441; EC 2.7.11.24]
  MAPK13 (771145): mitogen-activated protein kinase 13 isoform X1 [K04441; EC 2.7.11.24]
  CHUK (423669): inhibitor of nuclear factor kappa-B kinase subunit alpha [K04467; EC 2.7.11.10]
  TCF7L1 (395230): transcription factor 7-like 1 isoform X1 [K04490]
  TCF7L2 (395508): transcription factor 7-like 2 [K04491]
  LEF1 (395865): lymphoid enhancer-binding factor 1 [K04492]
  CREBBP (416667): CREB-binding protein isoform X1 [K04498; EC 2.3.1.48]
  EP300 (418000): histone acetyltransferase p300 [K04498; EC 2.3.1.48]
  PSEN1 (373977): presenilin-1 [K04505; EC 3.4.23.-]
  VANGL1 (418337): vang-like protein 1 isoform X2 [K04510]
  VANGL2 (426903): vang-like protein 2 isoform X1 [K04510]
  PRICKLE1 (417793): prickle-like protein 1 [K04511]
  PRICKLE2 (771427): prickle-like protein 2 isoform X2 [K04511]
  DAAM2 (421422): disheveled-associated activator of morphogenesis 2 isoform X3 [K04512]
  DAAM1 (423532): disheveled-associated activator of morphogenesis 1 [K04512]
  RHOA (395442): transforming protein RhoA [K04513]
  ROCK1 (373970): rho-associated protein kinase 1 [K04514; EC 2.7.11.39]
  PSEN2 (374188): presenilin-2 [K04522; EC 3.4.23.-]
  CELSR1 (426068): LOW QUALITY PROTEIN: cadherin EGF LAG seven-pass G-type receptor 1 [K04600]
  CELSR2 (430126): cadherin EGF LAG seven-pass G-type receptor 2 isoform X1 [K04601]
  CELSR3 (107054381): cadherin EGF LAG seven-pass G-type receptor 3 isoform X1 [K04602]
  NFKBIA (396093): NF-kappa-B inhibitor alpha [K04734]
  RELA (396027): transcription factor p65 [K04735]
  SCN5A (395947): sodium channel protein type 5 subunit alpha [K04838]
  SCN1B (107051305): sodium channel subunit beta-1 [K04845]
  SCN2B (419776): sodium channel subunit beta-2 [K04846]
  SCN3B (419744): sodium channel subunit beta-3 isoform X3 [K04847]
  SCN4B (419774): sodium channel subunit beta-4 isoform X1 [K04848]
  ERBB2 (426130): receptor tyrosine-protein kinase erbB-2 precursor [K05083; EC 2.7.10.1]
  IGF1R (395889): insulin-like growth factor 1 receptor precursor [K05087; EC 2.7.10.1]
  PDGFRB (770488): platelet-derived growth factor receptor beta [K05089; EC 2.7.10.1]
  FLT4 (395742): vascular endothelial growth factor receptor 3 precursor [K05097; EC 2.7.10.1]
  KDR (395323): vascular endothelial growth factor receptor 2 precursor [K05098; EC 2.7.10.1]
  MET (396134): hepatocyte growth factor receptor precursor [K05099; EC 2.7.10.1]
  RYK (395409): tyrosine-protein kinase RYK [K05128; EC 2.7.10.1]
  GABRA1 (374214): gamma-aminobutyric acid receptor subunit alpha-1 precursor [K05175]
  GABRA6 (395931): gamma-aminobutyric acid receptor subunit alpha-6 precursor [K05175]
  GABRA5 (418684): gamma-aminobutyric acid receptor subunit alpha-5 [K05175]
  GABRA3 (422289): gamma-aminobutyric acid receptor subunit alpha-3 isoform X2 [K05175]
  GABRA4 (422770): gamma-aminobutyric acid receptor subunit alpha-4 isoform X1 [K05175]
  GABRA2 (770511): gamma-aminobutyric acid receptor subunit alpha-2 isoform X2 [K05175]
  GABRB3 (396290): gamma-aminobutyric acid receptor subunit beta-3 precursor [K05181]
  GABRB2 (414890): gamma-aminobutyric acid receptor subunit beta-2 precursor [K05181]
  GABRD (770710): gamma-aminobutyric acid receptor subunit delta isoform X1 [K05184]
  GABRE (396173): gamma-aminobutyric acid receptor subunit gamma-4 precursor [K05185]
  GABRG2 (396289): gamma-aminobutyric acid receptor subunit gamma-2 precursor [K05186]
  GABRG1 (422771): gamma-aminobutyric acid receptor subunit gamma-1 isoform X3 [K05186]
  GABRG3 (770097): gamma-aminobutyric acid receptor subunit gamma-3 [K05186]
  GABRP (416174): gamma-aminobutyric acid receptor subunit pi [K05189]
  428967: gamma-aminobutyric acid receptor subunit pi isoform X1 [K05189]
  GABRR2 (421815): gamma-aminobutyric acid receptor subunit rho-2 isoform X2 [K05190]
  GABRR1 (428632): gamma-aminobutyric acid receptor subunit rho-1 isoform X1 [K05190]
  GABRR3 (430981): gamma-aminobutyric acid receptor subunit rho-3 [K05190]
  GABRQ (396288): gamma-aminobutyric acid receptor subunit beta-4 isoform 1 precursor [K05192]
  ATN1 (427946): atrophin-1 (dentatorubral-pallidoluysian atrophy protein) [K05626]
  RERE (419435): arginine-glutamic acid dipeptide repeats protein [K05628]
  CDH1 (415860): cadherin-1 precursor [K05689]
  CTNND1 (428852): catenin delta-1 isoform X4 [K05690]
  CTNNA2 (396035): catenin alpha-2 [K05691]
  CTNNA1 (416184): catenin alpha-1 [K05691]
  CTNNA3 (423648): catenin alpha-3 [K05691]
  ACTB (396526): actin, cytoplasmic 1 [K05692]
  ACTG1L (415296): actin, cytoplasmic type 5 [K05692]
  ACTG1 (776816): actin, cytoplasmic 2 [K05692]
  ACTN1 (373918): alpha-actinin-1 [K05699]
  ACTN4 (396024): alpha-actinin-4 [K05699]
  VCL (396422): vinculin [K05700]
  TJP1 (415388): tight junction protein ZO-1 isoform X1 [K05701]
  AFDN (421564): afadin isoform X1 [K05702]
  PTK2 (396416): focal adhesion kinase 1 [K05725; EC 2.7.10.2]
  107050724: LOW QUALITY PROTEIN: proto-oncogene vav-like [K05730]
  VAV2 (373938): guanine nucleotide exchange factor VAV2 [K05730]
  VAV3 (373939): guanine nucleotide exchange factor VAV3 [K05730]
  ARHGAP35 (425730): rho GTPase-activating protein 35 [K05732]
  ENAH (374180): protein enabled homolog [K05746]
  CYFIP2 (416246): cytoplasmic FMR1-interacting protein 2 isoform X1 [K05749]
  CYFIP1 (418677): cytoplasmic FMR1-interacting protein 1 isoform X1 [K05749]
  NCKAP1 (424000): nck-associated protein 1 isoform X5 [K05750]
  NCKAP1L (425499): nck-associated protein 1-like [K05750]
  ABI2 (424108): abl interactor 2 isoform X11 [K05751]
  BRK1 (107054369): protein BRICK1 [K05752]
  WASF1 (421761): wiskott-Aldrich syndrome protein family member 1 isoform X1 [K05753]
  ARPC5L (101752218): actin-related protein 2/3 complex subunit 5-like protein [K05754]
  ARPC5 (429075): actin-related protein 2/3 complex subunit 5 [K05754]
  ARPC4 (416051): actin-related protein 2/3 complex subunit 4 [K05755]
  ARPC3 (416837): actin-related protein 2/3 complex subunit 3 [K05756]
  ARPC1B (416490): actin-related protein 2/3 complex subunit 1B [K05757]
  ARPC1A (770269): actin-related protein 2/3 complex subunit 1A [K05757]
  ARPC2 (429041): actin-related protein 2/3 complex subunit 2 [K05758]
  PTK2B (421998): protein-tyrosine kinase 2-beta isoform X2 [K05871; EC 2.7.10.2]
  MPP5 (423281): MAGUK p55 subfamily member 5 [K06091]
  MPDZ (427360): multiple PDZ domain protein [K06095]
  AMOTL2 (424863): angiomotin-like protein 2 isoform X1 [K06104]
  AMOTL1 (428091): angiomotin-like protein 1 isoform X2 [K06104]
  NCSTN (426905): nicastrin precursor [K06171]
  APH1A (431243): gamma-secretase subunit APH-1A [K06172]
  APH1B (769986): gamma-secretase subunit Aph-1b [K06172]
  PPP1CA (100858156): serine/threonine-protein phosphatase PP1-alpha catalytic subunit [K06269; EC 3.1.3.16]
  PPP1CB (396019): serine/threonine-protein phosphatase PP1-beta catalytic subunit [K06269; EC 3.1.3.16]
  PPP1CC (416872): serine/threonine-protein phosphatase PP1-gamma catalytic subunit [K06269; EC 3.1.3.16]
  VASP (107057642): LOW QUALITY PROTEIN: vasodilator-stimulated phosphoprotein [K06274]
  CDH5 (374068): cadherin-5 precursor [K06533]
  YWHAE (417554): 14-3-3 protein epsilon [K06630]
  MOB1A (429657): MOB kinase activator 1 [K06685]
  ADAM10 (374113): disintegrin and metalloproteinase domain-containing protein 10 precursor [K06704; EC 3.4.24.81]
  CDH2 (414745): cadherin-2 precursor [K06736]
  CDH3 (414845): B-cadherin [K06796]
  CDH4 (419222): cadherin-4 precursor [K06797]
  CDH7 (374007): cadherin 7, type 2 [K06799]
  CDH8 (427553): cadherin 8, type 2 [K06800]
  CDH10 (408049): cadherin 10, type 2, T2-cadherin [K06802]
  CDH11 (415797): cadherin 11, type 2, OB-cadherin [K06803]
  CDH12 (420912): cadherin 12, type 2, N-cadherin 2 [K06804]
  CDH18 (428490): cadherin 18, type 2 [K06805]
  CDH19 (421029): cadherin 19, type 2 [K06806]
  CDH20 (373927): cadherin 20, type 2 [K06807]
  CDH13 (414849): cadherin-13 isoform 2 precursor [K06808]
  CDH15 (107054331): cadherin-15 [K06809]
  CDH17 (420225): cadherin 17, LI cadherin [K06811]
  CDH22 (419305): cadherin 22 [K06812]
  CDH23 (423718): cadherin-23 isoform X14 [K06813]
  IKBKB (426792): inhibitor of nuclear factor kappa-B kinase subunit beta [K07209; EC 2.7.11.10]
  GJA1 (395278): gap junction alpha-1 protein [K07372]
  DSG2 (428529): desmoglein 2 [K07597]
  DSG4 (428528): desmoglein 4 [K07599]
  DSC1 (428527): desmocollin-2 isoform X2 [K07601]
  100857659: keratin, type I cytoskeletal 16 isoform X3 [K07604]
  KRT17 (100858439): keratin 17 [K07604]
  KRT18 (101749333): keratin, type I cytoskeletal 18 [K07604]
  121107692: type I keratin, acidic [K07604]
  KRT24 (395861): keratin, type I cytoskeletal 19 [K07604]
  KRT14 (408039): keratin, type I cytoskeletal 14 [K07604]
  KRT13 (408040): keratin, type I cytoskeletal 15 [K07604]
  KRTC42L (420039): keratin, type I cytoskeletal 19 [K07604]
  KRT9 (420041): keratin, type I cytoskeletal 19 isoform X2 [K07604]
  KRT23 (420044): keratin, type I cytoskeletal 23 [K07604]
  KRT40 (420045): keratin, type I cytoskeletal 20 [K07604]
  KRT10 (771977): keratin, type I cytoskeletal 13 [K07604]
  771995: keratin, type I cytoskeletal 19 [K07604]
  772080: keratin, type I cytoskeletal 19 [K07604]
  KRT75L4 (100858302): keratin, type II cytoskeletal 6B-like [K07605]
  107055419: keratin, type II cytoskeletal 7-like [K07605]
  112529929: keratin, type II cytoskeletal 4-like [K07605]
  KRT7 (395772): keratin, type II cytoskeletal cochleal [K07605]
  KRT5 (407779): keratin, type II cytoskeletal 5 [K07605]
  KRT6A (408041): keratin 6A [K07605]
  KRT75 (408042): keratin 75 [K07605]
  KRT8 (426896): keratin, type II cytoskeletal 8 [K07605]
  426897: keratin, type II cuticular Hb4 isoform X1 [K07605]
  KRT75L2 (431299): keratin, type II cytoskeletal 4-like [K07605]
  KRT80 (431302): keratin, type II cytoskeletal 80 [K07605]
  KRT75L1 (768880): keratin, type II cytoskeletal 3-like [K07605]
  KRT71 (768881): LOW QUALITY PROTEIN: keratin, type II cytoskeletal 3-like [K07605]
  768978: keratin, type II cytoskeletal cochleal-like isoform X1 [K07605]
  VIM (420519): vimentin [K07606]
  DES (395906): desmin [K07610]
  KRAS (418207): GTPase KRas [K07827]
  NRAS (419885): GTPase NRas precursor [K07828]
  RRAS (423062): ras-related protein R-Ras2 [K07830]
  MRAS (395149): ras-related protein M-Ras [K07831]
  RAC2 (418044): ras-related C3 botulinum toxin substrate 2 [K07860]
  RAC3 (395870): ras-related C3 botulinum toxin substrate 3 [K07861]
  LATS2 (418949): serine/threonine-protein kinase LATS2 [K08791; EC 2.7.11.1]
  LATS1 (421627): serine/threonine-protein kinase LATS1 isoform X1 [K08791; EC 2.7.11.1]
  CSNK1A1 (395924): casein kinase I isoform alpha [K08957; EC 2.7.11.1]
  TEAD4 (395542): transcriptional enhancer factor [K09448]
  TEAD3 (395810): transcriptional enhancer factor [K09448]
  TEAD1 (403089): transcriptional enhancer factor [K09448]
  JUP (429710): junction plakoglobin [K10056]
  MYO1A (396072): unconventional myosin-Ia [K10356]
  MYO1F (396187): unconventional myosin-If [K10356]
  MYO1E (415398): unconventional myosin-Ie isoform X2 [K10356]
  MYO1C (417555): unconventional myosin-Ic K1 [K10356]
  MYO1D (419963): unconventional myosin-Id isoform X5 [K10356]
  MYO1G (420412): unconventional myosin-Ig [K10356]
  MYO1B (424045): unconventional myosin-Ib isoform X1 [K10356]
  MYO1H (768372): unconventional myosin-Ih isoform X1 [K10356]
  MYO7A (419085): unconventional myosin-VIIa isoform X2 [K10359]
  FMN1 (386747): formin [K10367]
  DSP (420869): desmoplakin isoform X4 [K10381]
  PKP1 (421158): plakophilin-1 isoform X2 [K10387]
  PKP2 (418130): plakophilin 2 [K12642]
  ERBIN (431583): erbb2-interacting protein [K12796]
  PPP1R1B (426639): protein phosphatase 1 regulatory subunit 1B [K15494]
  YWHAB (419190): 14-3-3 protein beta/alpha [K16197]
  YWHAQ (421932): 14-3-3 protein theta [K16197]
  YWHAZ (425619): 14-3-3 protein zeta [K16197]
  YWHAH (416955): 14-3-3 protein eta [K16198]
  YWHAG (427820): 14-3-3 protein gamma [K16198]
  PCDHAC1 (497223): protocadherin alpha subfamily C, 1 precursor [K16493]
  PCDHAC2 (497224): protocadherin alpha-C2 precursor [K16493]
  100857119: LOW QUALITY PROTEIN: protocadherin beta-16-like [K16494]
  PCDHB4P (100857645): protocadherin beta-16-like [K16494]
  107054464: protocadherin beta-15-like [K16494]
  107056991: protocadherin beta-15-like [K16494]
  PCDHB15 (430496): protocadherin beta-15 [K16494]
  PCDHGA2L (100858837): protocadherin gamma-A2-like [K16495]
  PCDHGC3 (408051): protocadherin gamma subfamily C [K16497]
  PCDH1 (416194): protocadherin delta 1 [K16498]
  PCDH9 (418800): protocadherin delta 1 [K16498]
  PCDH11X (422264): protocadherin delta 1 [K16498]
  PCDH7 (422797): protocadherin delta 1 [K16498]
  PCDH20 (428063): protocadherin delta 1 [K16498]
  PCDH10 (408048): protocadherin 12/17/18, delta 2 [K16499]
  PCDH12 (416191): protocadherin 12/17/18, delta 2 [K16499]
  PCDH17 (418825): protocadherin 12/17/18, delta 2 [K16499]
  PCDH19 (422263): protocadherin 12/17/18, delta 2 [K16499, K28837]
  PCDH18 (422438): protocadherin 12/17/18, delta 2 [K16499]
  PCDH8 (428065): protocadherin 12/17/18, delta 2 [K16499]
  768760: protocadherin 12/17/18, delta 2 [K16499]
  PCDH15 (423644): protocadherin-15 precursor [K16500]
  FAT3 (395167): protocadherin Fat 3 precursor [K16506]
  FAT1 (395168): protocadherin Fat 1 isoform X4 [K16506]
  FAT2 (416266): protocadherin Fat 2 [K16506]
  DCHS1 (419073): protocadherin-16/23 [K16507]
  DCHS2 (769052): protocadherin-16/23 [K16507]
  FAT4 (395166): protocadherin Fat 4 [K16669]
  LIMD1 (420701): LIM domain-containing protein 1 [K16682]
  WTIP (769595): Wilms tumor protein 1-interacting protein [K16682]
  NF2 (395158): merlin [K16684]
  NF2L (417537): merlin [K16684]
  WWC1 (416167): protein KIBRA [K16685]
  SAV1 (423578): scaffold protein salvador [K16686]
  YAP1 (396171): transcriptional coactivator YAP1 [K16687]
  WWTR1 (100859902): WW domain-containing transcription regulator protein 1 [K16820]
  ACTR2 (396147): actin-related protein 2 [K17260]
  ROCK2 (374182): rho-associated protein kinase 2 isoform X1 [K17388; EC 2.7.11.39]
  ACTR3 (374197): actin-related protein 3 [K18584]
  ACTR3B (420439): actin-related protein 3B isoform X2 [K18584]
  SHOC2 (423894): leucine-rich repeat protein SHOC2 [K19613]
  ANKRD6 (421813): ankyrin repeat domain-containing protein 6 isoform X1 [K21435]
  USH1C (423073): harmonin isoform X1 [K21877]
  USH1G (428684): Usher syndrome type-1G protein [K21878]
  TMC3 (415470): transmembrane channel-like protein 3 [K21988]
  TMC7 (416610): transmembrane channel-like protein 7 [K21988]
  TMC5 (416611): transmembrane channel-like protein 5 isoform X1 [K21988]
  TMC6 (422089): transmembrane channel-like protein 6 isoform X1 [K21988]
  TMC1 (427255): transmembrane channel-like protein 1 [K21988]
  TMC2 (428456): transmembrane channel-like protein 2 [K21988]
  LIMA1 (426878): LIM domain and actin-binding protein 1 isoform X1 [K23026]
  EVL (423453): Ena/VASP-like protein [K23487]
  CTNND2 (420922): catenin delta-2 isoform X1 [K23491]
  CIB2 (415363): calcium and integrin-binding family member 2 isoform X2 [K23837]
  LHFPL3 (100858127): LHFPL tetraspan subfamily member 3 protein isoform X1 [K23893]
  LHFPL5 (378916): LHFPL tetraspan subfamily member 5 protein [K23893]
  LHFPL2 (416369): LHFPL tetraspan subfamily member 2 protein [K23893]
  LHFPL6 (418889): LHFPL tetraspan subfamily member 6 protein [K23893]
  LHFPL4 (770959): LHFPL tetraspan subfamily member 4 protein [K23893]
  TMIE (769596): transmembrane inner ear expressed protein [K23907]
  PKP3 (422994): plakophilin 3 [K28841]
